TCA cycle in Alcanivorax borkumensis SK2

Genome GCF_000009365.1 (Gammaproteobacteria); 15 of 16 orthologous groups present.

- GltA, Citrate synthase (COG0372; EC 2.3.3.16): ABO_RS07420 (WP_035460365.1, 381 aa), ABO_RS07780 (WP_011588782.1, 427 aa)
- AcnA, Aconitase A (COG1048; EC 4.2.1.3): ABO_RS03585 (WP_041704884.1, 915 aa), ABO_RS07415 (WP_011588712.1, 863 aa)
- AcnB, Aconitase B (COG1049; EC 4.2.1.3): ABO_RS06200 (WP_011588484.1, 866 aa)
- Icd, Isocitrate dehydrogenase (COG0538; EC 1.1.1.42): ABO_RS06625 (WP_011588565.1, 420 aa)
- IcdM, Isocitrate dehydrogenase (COG2838; EC 1.1.1.42): ABO_RS06620 (WP_011588564.1, 740 aa)
- LeuB, Isocitrate dehydrogenase (COG0473; EC 1.1.1.42): ABO_RS01505 (WP_011587592.1, 338 aa), ABO_RS02650 (WP_011587796.1, 383 aa), ABO_RS07600 (WP_011588748.1, 358 aa)
- SucA, 2-oxoglutarate dehydrogenase complex, dehydrogenase (E1) component (COG0567; EC 1.2.4.2): ABO_RS07755 (WP_011588777.1, 944 aa)
- SucD, Succinyl-CoA synthetase, alpha subunit (COG0074; EC 6.2.1.5): ABO_RS07735 (WP_011588773.1, 291 aa)
- SucC, Succinyl-CoA synthetase, beta subunit (COG0045; EC 6.2.1.5): ABO_RS07740 (WP_011588774.1, 389 aa)
- SdhA, Succinate dehydrogenase, flavoprotein subunit (COG1053; EC 1.3.5.1): ABO_RS07765 (WP_035460325.1, 591 aa)
- SdhB/FrdB, Succinate dehydrogenase, Fe-S protein subunit (COG0479; EC 1.3.5.1): ABO_RS07760 (WP_011588778.1, 238 aa)
- TtdA, Fumarate hydratase class I, N-terminal domain (COG1951; EC 4.2.1.2): ABO_RS07990 (WP_011588821.1, 502 aa)
- FumA, Fumarate hydratase class I, C-terminal domain (COG1838; EC 4.2.1.2): ABO_RS07990 (WP_011588821.1, 502 aa)
- FumC, Fumarase hydratase, class II (COG0114; EC 4.2.1.2): ABO_RS14050 (WP_011590019.1, 462 aa)
- Mdh, Malate dehydrogenase (COG0039; EC 1.1.1.37): ABO_RS06455 (WP_035458261.1, 326 aa)
Not found in this genome: AllD (COG2055)
